A KEGG organism pathway
Organism: Pantoea alfalfae (Prokaryotes > Bacteria > Enterobacteria > Pantoea)
Projected from a reference pathway through KEGG orthologs, so not all of it need apply to this organism.

Reactions
- Methylphosphonate => alpha-D-Ribose 1-methylphosphonate 5-triphosphate. ATP + Methylphosphonate <=> alpha-D-Ribose 1-methylphosphonate 5-triphosphate + Adenine (R10185, EC 2.7.8.37). Catalysed by alpha-D-ribose 1-methylphosphonate 5-triphosphate synthase subunit PhnL: phnL (K6R05_07340); alpha-D-ribose 1-methylphosphonate 5-triphosphate synthase subunit PhnI: K6R05_07325; alpha-D-ribose 1-methylphosphonate 5-triphosphate synthase subunit PhnH: phnH (K6R05_07320); alpha-D-ribose 1-methylphosphonate 5-triphosphate synthase subunit PhnG: phnG (K6R05_07315).
- alpha-D-Ribose 1-methylphosphonate 5-triphosphate => alpha-D-Ribose 1-methylphosphonate 5-phosphate. alpha-D-Ribose 1-methylphosphonate 5-triphosphate + H2O <=> alpha-D-Ribose 1-methylphosphonate 5-phosphate + Diphosphate (R10186, EC 3.6.1.63). Catalysed by alpha-D-ribose 1-methylphosphonate 5-triphosphate diphosphatase: phnM (K6R05_07345).
- alpha-D-Ribose 1-methylphosphonate 5-phosphate => Methane + alpha-D-Ribose 1,2-cyclic phosphate 5-phosphate. alpha-D-Ribose 1-methylphosphonate 5-phosphate + S-Adenosyl-L-methionine + Reduced acceptor <=> alpha-D-Ribose 1,2-cyclic phosphate 5-phosphate + Methane + L-Methionine + 5'-Deoxyadenosine + Acceptor (R10204, EC 4.7.1.1). Catalysed by alpha-D-ribose 1-methylphosphonate 5-phosphate C-P lyase: K6R05_07330.
- alpha-D-Ribose 1,2-cyclic phosphate 5-phosphate => D-Ribose 1,5-bisphosphate. alpha-D-Ribose 1,2-cyclic phosphate 5-phosphate + H2O <=> D-Ribose 1,5-bisphosphate (R10205, EC 3.1.4.55). Catalysed by phosphoribosyl 1,2-cyclic phosphate phosphodiesterase: phnP (K6R05_07355).

Name of this pathway: Phosphonate and phosphinate metabolism - Pantoea alfalfae
KEGG pathway palf00440
Class: Metabolism > Metabolism of other amino acids

Natural products containing carbon-phosphorous bonds, so-called C-P compounds, are derivatives of phosphonate and phosphinate with substitution of alkyl group for hydrogen of phosphorus-hydrogen bonds. C-P compounds have been found in many organisms, but only protists and bacteria, mostly Actinobacteria, have biosynthetic capacity. A common reaction in the biosynthetic pathway is C-P bond forming reaction from phosphoenolpyruvate (PEP) to phosphonopyruvate (PnPy) catalyzed by PEP phosphomutase. 2-Aminoethylphosphonate (AEP) is the most abundant C-P compound in the natural world. AEP derivatives include phosphonoprotein, phosphonoglycan, and phosphonolipid. Other known C-P compounds are bioactive substances used in medicine (antibiotics) and agriculture (herbicide) such as fosfomycin, FR-33289, rhizocticin, and bialaphos.
